Organism: Gemmatimonas phototrophica. Proteins placed by automatic annotation (unreviewed entries).

Member: anhydro-N-acetylmuramic acid kinase (EC 2.7.1.170). Genes: anmK (GEMMAAP_05445, A0A143BHA7)
  1,6-anhydro-N-acetyl-beta-muramate + ATP + H2O = N-acetyl-D-muramate 6-phosphate + ADP + H(+) [RHEA:24952]

Pathway: peptidoglycan recycling (cell wall biogenesis) in Gemmatimonas phototrophica.
